Pathway: Carbon fixation pathways in prokaryotes - Tenacibaculum polynesiense
KEGG pathway tpoy00720
Organism: Tenacibaculum polynesiense (Prokaryotes > Bacteria > Bacteroidota > Tenacibaculum)
Genes are placed on KEGG's reference pathway by orthology. The organism may not use every step.
Only part of this genome's gene assignments is listed here.
Class: Metabolism > Energy metabolism

Reactions:
Acetyl-CoA => Malonyl-CoA. ATP + Acetyl-CoA + HCO3- <=> ADP + Orthophosphate + Malonyl-CoA (R00742, EC 6.4.1.2). Catalysed by acetyl-CoA carboxylase, biotin carboxylase subunit: accC (T19A14A_3279); acetyl-CoA carboxylase carboxyl transferase subunit beta: accD (T19A14A_0864); acetyl-CoA carboxylase biotin carboxyl carrier protein: accB (T19A14A_3278).
Succinate <=> Fumarate. Quinone + Succinate <=> Hydroquinone + Fumarate (R02164, EC 1.3.5.1). Catalysed by succinate dehydrogenase flavoprotein subunit: T19A14A_0158; succinate dehydrogenase cytochrome b subunit: T19A14A_0159.
Fumarate <=> (S)-Malate. (S)-Malate <=> Fumarate + H2O (R01082, EC 4.2.1.2). Catalysed by fumarate hydratase, class II: fumC (T19A14A_2568).
Acetoacetyl-CoA => Acetyl-CoA. 2 Acetyl-CoA <=> CoA + Acetoacetyl-CoA (R00238, EC 2.3.1.9). Catalysed by acetyl-CoA C-acetyltransferase: phaA (T19A14A_2493).
Phosphoenolpyruvate => Oxaloacetate. Orthophosphate + Oxaloacetate <=> H2O + Phosphoenolpyruvate + CO2 (R00345, EC 4.1.1.31). Catalysed by phosphoenolpyruvate carboxylase: T19A14A_3260.
Pyruvate => Oxaloacetate. ATP + Pyruvate + HCO3- <=> ADP + Orthophosphate + Oxaloacetate (R00344, EC 6.4.1.1). Catalysed by pyruvate carboxylase subunit A: pycA (T19A14A_3491).
Oxaloacetate => (S)-Malate. (S)-Malate + NAD+ <=> Oxaloacetate + NADH + H+ (R00342, EC 1.1.1.37). Catalysed by malate dehydrogenase: mdh (T19A14A_3093).
Succinate => Succinyl-CoA. ATP + Succinate + CoA <=> ADP + Orthophosphate + Succinyl-CoA (R00405, EC 6.2.1.5). Catalysed by succinyl-CoA synthetase alpha subunit: sucD (T19A14A_2112); succinyl-CoA synthetase beta subunit: sucC (T19A14A_1146).
2-Oxoglutarate => Isocitrate. Isocitrate + NADP+ <=> 2-Oxoglutarate + CO2 + NADPH + H+ (R00267, EC 1.1.1.42). Catalysed by isocitrate dehydrogenase: icd (T19A14A_1731).
Formate + Tetrahydrofolate => 10-Formyltetrahydrofolate. Tetrahydrofolate + Formate + ATP <=> ADP + Orthophosphate + 10-Formyltetrahydrofolate (R00943, EC 6.3.4.3). Catalysed by formate--tetrahydrofolate ligase: fhs (T19A14A_0589).
10-Formyltetrahydrofolate => 5,10-Methenyltetrahydrofolate. 5,10-Methenyltetrahydrofolate + H2O <=> 10-Formyltetrahydrofolate + H+ (R01655, EC 3.5.4.9). Catalysed by methylenetetrahydrofolate dehydrogenase (NADP+) / methenyltetrahydrofolate cyclohydrolase: folD (T19A14A_1830).
5,10-Methenyltetrahydrofolate => 5,10-Methylenetetrahydrofolate. 5,10-Methylenetetrahydrofolate + NADP+ <=> 5,10-Methenyltetrahydrofolate + NADPH (R01220, EC 1.5.1.5). Catalysed by methylenetetrahydrofolate dehydrogenase (NADP+) / methenyltetrahydrofolate cyclohydrolase: folD.
Acetate => Acetyl-CoA. ATP + Acetate + CoA <=> AMP + Diphosphate + Acetyl-CoA (R00235, EC 6.2.1.1). Catalysed by acetyl-CoA synthetase: acs (T19A14A_1855).
